MapMan bin: Protein biosynthesis > organelle machinery > plastidial ribosome biogenesis > large ribosomal subunit proteome > component bL9c
Species: Arabidopsis thaliana
Database: MapMan bin assignment (MapMan store resource 532)
Identifier: 17.6.2.2.7
Parent bin: Protein biosynthesis > organelle machinery > plastidial ribosome biogenesis > large ribosomal subunit proteome

Genes assigned to this bin (1):
- RPL9 (ribosomal protein L9)
